A KEGG organism pathway
Organism: Cyclobacterium xiamenense (Prokaryotes > Bacteria > Bacteroidota > Cyclobacterium)
The steps and any description are KEGG's general ones. This genome's genes are matched to them by orthology.
Only part of this genome's gene assignments is listed here.

Reactions
- 1-Acyl-sn-glycerol 3-phosphate => Phosphatidate. Phosphatidate + CoA <=> 1-Acyl-sn-glycerol 3-phosphate + Acyl-CoA (R02241, EC 2.3.1.51). Catalysed by 1-acyl-sn-glycerol-3-phosphate acyltransferase: ABWH99_05485.
- Glycerol => sn-Glycerol 3-phosphate. ATP + Glycerol <=> ADP + sn-Glycerol 3-phosphate (R00847, EC 2.7.1.30). Catalysed by glycerol kinase: glpK (ABWH99_22735).
- D-Glycerate => 2-Phospho-D-glycerate. D-Glycerate + ATP <=> 2-Phospho-D-glycerate + ADP (R08572, EC 2.7.1.165). Catalysed by glycerate 2-kinase: ABWH99_17905.

This pathway is Glycerolipid metabolism - Cyclobacterium xiamenense.
KEGG pathway cxi00561
Class: Metabolism > Lipid metabolism
